(S)-3-hydroxy-3-methylglutaryl-CoA degradation in Zingiber officinale

Class: Metabolic intermediate metabolism. Proteins placed by automatic annotation (unreviewed entries).

Sub-pathway: acetoacetate from (S)-3-hydroxy-3-methylglutaryl-CoA
Step 1 of 1: hydroxymethylglutaryl-CoA lyase (EC 4.1.3.4). Genes: ZIOFF_069613 (A0A8J5BHC0), ZIOFF_069615 (A0A8J5C641), ZIOFF_067882 (A0A8J5C7G1), ZIOFF_067880 (A0A8J5ET11), ZIOFF_055019 (A0A8J5FEE0), ZIOFF_059267 (A0A8J5FI69)
  (3S)-3-hydroxy-3-methylglutaryl-CoA = acetoacetate + acetyl-CoA [RHEA:24404]
